Organism: Brassica rapa
Source: PlantRegMap

Genes with the motif in their promoter (1102):
LOC103827608, LOC103827611, LOC103827659, LOC103827715, LOC103827719, LOC103827753, LOC103827858, LOC103827900, LOC103827949, LOC103828043, LOC103828093, LOC103828102, LOC103828114, LOC103828178, LOC103828180, LOC103828202, LOC103828325, LOC103828421, LOC103828476, LOC103828498, LOC103828556, LOC103828565, LOC103828592, LOC103828670, LOC103828681,
LOC103828699, LOC103828829, LOC103828837, LOC103828838, LOC103828860, LOC103828883, LOC103828956, LOC103828961, LOC103828962, LOC103828992, LOC103829162, LOC103829188, LOC103829223, LOC103829232, LOC103829234, LOC103829250, LOC103829275, LOC103829319, LOC103829320, LOC103829368, LOC103829384, LOC103829391, LOC103829483, LOC103829545, LOC103829553,
LOC103829650, LOC103829811, LOC103829836, LOC103829910, LOC103829967, LOC103830051, LOC103830064, LOC103830088, LOC103830106, LOC103830141, LOC103830144, LOC103830214, LOC103830227, LOC103830240, LOC103830271, LOC103830329, LOC103830395, LOC103830398, LOC103830568, LOC103830690, LOC103830808, LOC103830843, LOC103830845, LOC103830872, LOC103830902,
LOC103830982, LOC103831045, LOC103831046, LOC103831078, LOC103831173, LOC103831217, LOC103831268, LOC103831359, LOC103831389, LOC103831500, LOC103831542, LOC103831544, LOC103831596, LOC103831677, LOC103831750, LOC103831777, LOC103831792, LOC103831844, LOC103831866, LOC103831868, LOC103831978, LOC103832018, LOC103832041, LOC103832051, LOC103832101,
LOC103832149, LOC103832215, LOC103832315, LOC103832316, LOC103832330, LOC103832353, LOC103832470, LOC103832471, LOC103832499, LOC103832500, LOC103832588, LOC103832635, LOC103832646, LOC103832655, LOC103832686, LOC103832734, LOC103832810, LOC103832833, LOC103832835, LOC103832871, LOC103832872, LOC103832958, LOC103833048, LOC103833073, LOC103833079,
LOC103833166, LOC103833252, LOC103833266, LOC103833310, LOC103833419, LOC103833519, LOC103833547, LOC103833633, LOC103833722, LOC103833723, LOC103833728, LOC103833731, LOC103833742, LOC103833786, LOC103833833, LOC103834021, LOC103834065, LOC103834101, LOC103834111, LOC103834112, LOC103834121, LOC103834126, LOC103834127, LOC103834170, LOC103834183,
LOC103834253, LOC103834277, LOC103834336, LOC103834354, LOC103834651, LOC103834701, LOC103834752, LOC103834753, LOC103834828, LOC103834853, LOC103834884, LOC103834910, LOC103834920, LOC103834992, LOC103835021, LOC103835064, LOC103835101, LOC103835112, LOC103835177, LOC103835182, LOC103835186, LOC103835199, LOC103835365, LOC103835398, LOC103835408,
LOC103835414, LOC103835483, LOC103835531, LOC103835551, LOC103835553, LOC103835739, LOC103835740, LOC103835830, LOC103835904, LOC103835952, LOC103836005, LOC103836007, LOC103836027, LOC103836036, LOC103836037, LOC103836075, LOC103836096, LOC103836097, LOC103836122, LOC103836147, LOC103836149, LOC103836167, LOC103836194, LOC103836260, LOC103836285,
LOC103836357, LOC103836358, LOC103836375, LOC103836458, LOC103836656, LOC103836742, LOC103836789, LOC103836814, LOC103836832, LOC103836833, LOC103836872, LOC103836907, LOC103836909, LOC103836910, LOC103836914, LOC103836952, LOC103836982, LOC103836998, LOC103836999, LOC103837031, LOC103837073, LOC103837131, LOC103837277, LOC103837337, LOC103837403,
LOC103837466, LOC103837525, LOC103837654, LOC103837656, LOC103837679, LOC103837737, LOC103837740, LOC103837844, LOC103837869, LOC103837881, LOC103837936, LOC103837950, LOC103838095, LOC103838116, LOC103838179, LOC103838199, LOC103838210, LOC103838223, LOC103838238, LOC103838253, LOC103838281, LOC103838306, LOC103838346, LOC103838447, LOC103838473,
LOC103838475, LOC103838623, LOC103838752, LOC103838778, LOC103838810, LOC103838839, LOC103838841, LOC103838847, LOC103838854, LOC103838952, LOC103838956, LOC103839015, LOC103839041, LOC103839051, LOC103839090, LOC103839096, LOC103839107, LOC103839140, LOC103839160, LOC103839198, LOC103839270, LOC103839307, LOC103839399, LOC103839438, LOC103839505,
LOC103839511, LOC103839603, LOC103839604, LOC103839609, LOC103839661, LOC103839685, LOC103839709, LOC103839722, LOC103839825, LOC103839908, LOC103839912, LOC103839925, LOC103839956, LOC103840000, LOC103840014, LOC103840019, LOC103840021, LOC103840061, LOC103840191, LOC103840249, LOC103840337, LOC103840366, LOC103840391, LOC103840411, LOC103840487,
LOC103840606, LOC103840621, LOC103840627, LOC103840675, LOC103840715, LOC103840717, LOC103840735, LOC103840738, LOC103840772, LOC103840808, LOC103840861, LOC103840924, LOC103840963, LOC103840980, LOC103841001, LOC103841015, LOC103841026, LOC103841119, LOC103841150, LOC103841163, LOC103841228, LOC103841311, LOC103841320, LOC103841440, LOC103841457,
LOC103841528, LOC103841554, LOC103841584, LOC103841600, LOC103841613, LOC103841619, LOC103841677, LOC103841678, LOC103841689, LOC103841743, LOC103841749, LOC103841828, LOC103841849, LOC103841903, LOC103841977, LOC103842015, LOC103842065, LOC103842138, LOC103842148, LOC103842181, LOC103842207, LOC103842211, LOC103842212, LOC103842241, LOC103842338,
LOC103842361, LOC103842383, LOC103842433, LOC103842441, LOC103842486, LOC103842508, LOC103842522, LOC103842541, LOC103842562, LOC103842595, LOC103842620, LOC103842641, LOC103842658, LOC103842665, LOC103842689, LOC103842701, LOC103842813, LOC103842816, LOC103842825, LOC103842838, LOC103842855, LOC103842873, LOC103842896, LOC103842991, LOC103843027,
LOC103843028, LOC103843109, LOC103843243, LOC103843257, LOC103843347, LOC103843356, LOC103843378, LOC103843379, LOC103843390, LOC103843407, LOC103843474, LOC103843500, LOC103843521, LOC103843588, LOC103843649, LOC103843700, LOC103843815, LOC103843816, LOC103843859, LOC103843916, LOC103843972, LOC103843974, LOC103843989, LOC103844056, LOC103844060,
LOC103844064, LOC103844164, LOC103844221, LOC103844287, LOC103844309, LOC103844323, LOC103844339, LOC103844463, LOC103844466, LOC103844503, LOC103844528, LOC103844555, LOC103844603, LOC103844605, LOC103844650, LOC103844681, LOC103844705, LOC103844752, LOC103844756, LOC103844774, LOC103844932, LOC103844994, LOC103845052, LOC103845078, LOC103845115,
LOC103845181, LOC103845183, LOC103845216, LOC103845222, LOC103845258, LOC103845295, LOC103845352, LOC103845355, LOC103845412, LOC103845413, LOC103845414, LOC103845424, LOC103845504, LOC103845506, LOC103845646, LOC103845674, LOC103845685, LOC103845779, LOC103845801, LOC103845810, LOC103845889, LOC103845911, LOC103845983, LOC103846030, LOC103846109,
LOC103846137, LOC103846196, LOC103846234, LOC103846291, LOC103846352, LOC103846374, LOC103846384, LOC103846420, LOC103846484, LOC103846521, LOC103846670, LOC103846808, LOC103846846, LOC103846872, LOC103846901, LOC103846915, LOC103846990, LOC103847016, LOC103847021, LOC103847073, LOC103847074, LOC103847084, LOC103847102, LOC103847138, LOC103847240,
LOC103847272, LOC103847360, LOC103847364, LOC103847433, LOC103847434, LOC103847508, LOC103847536, LOC103847539, LOC103847569, LOC103847593, LOC103847628, LOC103847655, LOC103847659, LOC103847750, LOC103847768, LOC103847773, LOC103847775, LOC103847778, LOC103847813, LOC103847869, LOC103847926, LOC103847982, LOC103848014, LOC103848062, LOC103848096,
LOC103848180, LOC103848195, LOC103848208, LOC103848212, LOC103848267, LOC103848295, LOC103848325, LOC103848354, LOC103848371, LOC103848375, LOC103848427, LOC103848447, LOC103848468, LOC103848481, LOC103848575, LOC103848579, LOC103848590, LOC103848602, LOC103848606, LOC103848628, LOC103848634, LOC103848635, LOC103848695, LOC103848713, LOC103848728,
LOC103848729, LOC103848731, LOC103848763, LOC103848853, LOC103848859, LOC103848861, LOC103848862, LOC103848917, LOC103849030, LOC103849031, LOC103849091, LOC103849099, LOC103849126, LOC103849153, LOC103849172, LOC103849284, LOC103849289, LOC103849308, LOC103849310, LOC103849357, LOC103849386, LOC103849401, LOC103849442, LOC103849483, LOC103849563,
LOC103849585, LOC103849619, LOC103849629, LOC103849631, LOC103849651, LOC103849691, LOC103849765, LOC103849809, LOC103849936, LOC103849945, LOC103850040, LOC103850074, LOC103850098, LOC103850099, LOC103850236, LOC103850246, LOC103850259, LOC103850262, LOC103850308, LOC103850401, LOC103850477, LOC103850542, LOC103850676, LOC103850679, LOC103850680,
LOC103850681, LOC103850688, LOC103850763, LOC103850794, LOC103850798, LOC103850923, LOC103850956, LOC103850958, LOC103850981, LOC103850983, LOC103850992, LOC103851016, LOC103851028, LOC103851050, LOC103851096, LOC103851110, LOC103851181, LOC103851203, LOC103851250, LOC103851314, LOC103851373, LOC103851385, LOC103851522, LOC103851570, LOC103851714,
LOC103851799, LOC103851841, LOC103851850, LOC103852103, LOC103852144, LOC103852145, LOC103852146, LOC103852305, LOC103852309, LOC103852343, LOC103852348, LOC103852533, LOC103852551, LOC103852584, LOC103852638, LOC103852659, LOC103852669, LOC103852678, LOC103852731, LOC103852791, LOC103852871, LOC103852971, LOC103853052, LOC103853068, LOC103853073,
LOC103853097, LOC103853141, LOC103853250, LOC103853291, LOC103853321, LOC103853456, LOC103853504, LOC103853546, LOC103853597, LOC103853737, LOC103853857, LOC103853864, LOC103853871, LOC103853927, LOC103853931, LOC103853968, LOC103854103, LOC103854116, LOC103854331, LOC103854435, LOC103854441, LOC103854442, LOC103854469, LOC103854470, LOC103854545,
LOC103854565, LOC103854570, LOC103854751, LOC103854822, LOC103854838, LOC103854845, LOC103854968, LOC103854983, LOC103855059, LOC103855118, LOC103855214, LOC103855250, LOC103855251, LOC103855275, LOC103855416, LOC103855478, LOC103855488, LOC103855587, LOC103855617, LOC103855618, LOC103855660, LOC103855686, LOC103855687, LOC103855751, LOC103855762,
LOC103855766, LOC103855815, LOC103855932, LOC103855939, LOC103855962, LOC103856019, LOC103856164, LOC103856249, LOC103856329, LOC103856343, LOC103856513, LOC103856583, LOC103856631, LOC103856653, LOC103856670, LOC103856687, LOC103856700, LOC103856718, LOC103856747, LOC103856784, LOC103856858, LOC103856869, LOC103856896, LOC103856932, LOC103856936,
LOC103856978, LOC103857010, LOC103857163, LOC103857198, LOC103857248, LOC103857258, LOC103857290, LOC103857402, LOC103857459, LOC103857537, LOC103857608, LOC103857686, LOC103857743, LOC103857864, LOC103858029, LOC103858066, LOC103858240, LOC103858344, LOC103858442, LOC103858461, LOC103858470, LOC103858530, LOC103858565, LOC103858594, LOC103858626,
LOC103858645, LOC103858653, LOC103858675, LOC103858717, LOC103858932, LOC103858949, LOC103859035, LOC103859112, LOC103859118, LOC103859327, LOC103859363, LOC103859371, LOC103859389, LOC103859430, LOC103859512, LOC103859623, LOC103859682, LOC103859686, LOC103859718, LOC103859864, LOC103859886, LOC103859909, LOC103859941, LOC103860173, LOC103860182,
LOC103860241, LOC103860317, LOC103860324, LOC103860441, LOC103860480, LOC103860523, LOC103860646, LOC103860649, LOC103860768, LOC103860956, LOC103861136, LOC103861140, LOC103861170, LOC103861189, LOC103861253, LOC103861305, LOC103861347, LOC103861418, LOC103861432, LOC103861516, LOC103861567, LOC103861699, LOC103861700, LOC103861748, LOC103862029,
LOC103862066, LOC103862077, LOC103862078, LOC103862112, LOC103862126, LOC103862158, LOC103862221, LOC103862247, LOC103862249, LOC103862270, LOC103862273, LOC103862288, LOC103862328, LOC103862331, LOC103862481, LOC103862486, LOC103862675, LOC103862712, LOC103862751, LOC103862890, LOC103863044, LOC103863101, LOC103863123, LOC103863141, LOC103863165,
LOC103863205, LOC103863237, LOC103863298, LOC103863309, LOC103863310, LOC103863423, LOC103863424, LOC103863425, LOC103863426, LOC103863427, LOC103863428, LOC103863493, LOC103863512, LOC103863623, LOC103863656, LOC103863657, LOC103863673, LOC103863681, LOC103863729, LOC103863764, LOC103863771, LOC103863797, LOC103863863, LOC103863870, LOC103863878,
LOC103863993, LOC103864005, LOC103864035, LOC103864107, LOC103864186, LOC103864211, LOC103864235, LOC103864255, LOC103864263, LOC103864265, LOC103864304, LOC103864310, LOC103864412, LOC103864421, LOC103864492, LOC103864666, LOC103864853, LOC103864858, LOC103864933, LOC103864981, LOC103865094, LOC103865118, LOC103865160, LOC103865180, LOC103865192,
LOC103865210, LOC103865245, LOC103865282, LOC103865283, LOC103865332, LOC103865364, LOC103865426, LOC103865585, LOC103865593, LOC103865620, LOC103865658, LOC103865783, LOC103865832, LOC103865833, LOC103865964, LOC103866117, LOC103866118, LOC103866119, LOC103866159, LOC103866190, LOC103866193, LOC103866227, LOC103866247, LOC103866267, LOC103866302,
LOC103866315, LOC103866331, LOC103866334, LOC103866366, LOC103866385, LOC103866427, LOC103866438, LOC103866479, LOC103866492, LOC103866504, LOC103866575, LOC103866596, LOC103866623, LOC103866653, LOC103866672, LOC103866705, LOC103866772, LOC103866795, LOC103866842, LOC103866897, LOC103866930, LOC103866931, LOC103866932, LOC103866949, LOC103866990,
LOC103867030, LOC103867057, LOC103867063, LOC103867145, LOC103867146, LOC103867376, LOC103867427, LOC103867518, LOC103867662, LOC103867715, LOC103867755, LOC103867763, LOC103867765, LOC103867895, LOC103867935, LOC103867940, LOC103867983, LOC103868011, LOC103868039, LOC103868109, LOC103868122, LOC103868126, LOC103868303, LOC103868427, LOC103868521,
LOC103868538, LOC103868565, LOC103868617, LOC103868618, LOC103868622, LOC103868646, LOC103868680, LOC103868694, LOC103868701, LOC103868720, LOC103868722, LOC103868792, LOC103868841, LOC103868936, LOC103868994, LOC103869053, LOC103869157, LOC103869243, LOC103869452, LOC103869485, LOC103869503, LOC103869520, LOC103869526, LOC103869532, LOC103869630,
LOC103869703, LOC103869704, LOC103869740, LOC103869782, LOC103869789, LOC103869793, LOC103869796, LOC103869805, LOC103869882, LOC103869901, LOC103869906, LOC103869944, LOC103869954, LOC103869974, LOC103869975, LOC103870063, LOC103870076, LOC103870092, LOC103870132, LOC103870176, LOC103870251, LOC103870290, LOC103870382, LOC103870425, LOC103870442,
LOC103870443, LOC103870492, LOC103870511, LOC103870525, LOC103870528, LOC103870530, LOC103870533, LOC103870582, LOC103870613, LOC103870644, LOC103870701, LOC103870764, LOC103870837, LOC103870923, LOC103870938, LOC103870942, LOC103870974, LOC103871013, LOC103871018, LOC103871069, LOC103871070, LOC103871124, LOC103871143, LOC103871145, LOC103871146,
LOC103871183, LOC103871203, LOC103871240, LOC103871255, LOC103871346, LOC103871441, LOC103871442, LOC103871453, LOC103871480, LOC103871481, LOC103871500, LOC103871578, LOC103871591, LOC103871628, LOC103871717, LOC103871833, LOC103871898, LOC103871986, LOC103872000, LOC103872088, LOC103872126, LOC103872140, LOC103872146, LOC103872287, LOC103872336,
LOC103872338, LOC103872404, LOC103872482, LOC103872580, LOC103872589, LOC103872605, LOC103872636, LOC103872639, LOC103872679, LOC103872827, LOC103872931, LOC103873001, LOC103873024, LOC103873060, LOC103873080, LOC103873107, LOC103873171, LOC103873307, LOC103873326, LOC103873393, LOC103873419, LOC103873463, LOC103873549, LOC103873562, LOC103873563,
LOC103873588, LOC103873595, LOC103873616, LOC103873676, LOC103873721, LOC103873745, LOC103873761, LOC103873809, LOC103873851, LOC103874012, LOC103874154, LOC103874163, LOC103874271, LOC103874297, LOC103874304, LOC103874369, LOC103874425, LOC103874523, LOC103874539, LOC103874540, LOC103874561, LOC103874756, LOC103874874, LOC103874878, LOC103875014,
LOC103875102, LOC103875118, LOC103875190, LOC103875328, LOC103875342, LOC103875353, LOC103875448, MIR171A, TRNAA-AGC, TRNAA-CGC, TRNAA-UGC, TRNAC-GCA, TRNAD-GUC, TRNAE-CUC, TRNAE-UUC, TRNAG-GCC, TRNAM-CAU, TRNAP-CGG, TRNAQ-CUG, TRNAS-CGA, TRNAS-UGA, TRNAT-AGU, TRNAV-AAC, TRNAV-CAC, TRNAV-GAC,
TRNAV-UAC, TRNAY-GUA

Regulon: LOC103871989 targets
